D-gluconate degradation in Schistosoma curassoni

Class: Carbohydrate acid metabolism. Proteins placed by automatic annotation (unreviewed entries).

Member: gluconokinase (EC 2.7.1.12). Genes: SCUD_LOCUS1064 (A0A183JEF3)
  D-gluconate + ATP = 6-phospho-D-gluconate + ADP + H(+) [RHEA:19433]
